Organism: Candidatus Propionivibrio aalborgensis. Proteins placed by automatic annotation (unreviewed entries).

Sub-pathway: protein N(6)-(lipoyl)lysine from octanoyl-[acyl-carrier-protein]
Step 1 of 2: lipoyl(octanoyl) transferase (EC 2.3.1.181). Genes: lipB (PROAA_780005, A0A1A8Y196)
  octanoyl-[ACP] + L-lysyl-[protein] = N(6)-octanoyl-L-lysyl-[protein] + holo-[ACP] + H(+) [RHEA:17665]
Step 2 of 2: lipoyl synthase (EC 2.8.1.8). Genes: lipA (PROAA_780006, A0A1A8Y198)
  [[Fe-S] cluster scaffold protein carrying a second [4Fe-4S](2+) cluster] + N(6)-octanoyl-L-lysyl-[protein] + 2 oxidized [2Fe-2S]-[ferredoxin] + 2 S-adenosyl-L-methionine + 4 H(+) = [[Fe-S] cluster scaffold protein] + N(6)-[(R)-dihydrolipoyl]-L-lysyl-[protein] + 4 Fe(3+) + 2 hydrogen sulfide + 2 5'-deoxyadenosine + 2 L-methionine + 2 reduced [2Fe-2S]-[ferredoxin] [RHEA:16585]

Pathway: protein lipoylation via endogenous pathway (protein modification) in Candidatus Propionivibrio aalborgensis.
